Organism: Papaver somniferum

Inferred computationally, by protein orthology, from the curated rice pathway; names of forms and residue numbers follow that pathway's proteins.

Steps in order:

1. alpha,alpha-trehalose-phosphate synthase (UDP-forming)
Reaction: G6P + UDP-Glc => UDP + αα-T6P + H+
Location: cytosol
Catalysed by: alpha,alpha-trehalose-phosphate synthase (UDP-forming), alpha,alpha-trehalose-phosphate synthase (UDP-forming) activity (EC 2.4.1.15)
Where:
  G6P = alpha-D-glucose 6-phosphate(2-)
  UDP-Glc = UDP-alpha-D-glucose(2-)
  αα-T6P = alpha,alpha-trehalose 6-phosphate
  alpha,alpha-trehalose-phosphate synthase (UDP-forming) = any of Homologues of trehalose-6-phosphate synthase (LOC_OS03G12360.1), Homologues of trehalose-6-phosphate synthase (LOC_OS05G44210.1), Homologues of trehalose-6-phosphate synthase (LOC_OS09G20990.1)
  Homologues of trehalose-6-phosphate synthase (LOC_OS03G12360.1) = any of LOC113282527, LOC113275334
  Homologues of trehalose-6-phosphate synthase (LOC_OS05G44210.1) = any of LOC113300503, LOC113289756
  Homologues of trehalose-6-phosphate synthase (LOC_OS09G20990.1) = any of LOC113297923, C5167_042319, LOC113276417
Followed by: step 2

2. Trehalose-phosphatase
Reaction: αα-T6P + H2O => alpha,alpha'-trehalose + Pi
Location: cytosol
Catalysed by: Homologues of trehalose-phosphatase (LOC_Os10g40550), trehalose-phosphatase activity (EC 3.1.3.12)
Where:
  Homologues of trehalose-phosphatase (LOC_Os10g40550) = any of LOC113297138, LOC113302397

Participating genes (9): C5167_042319, LOC113275334, LOC113276417, LOC113282527, LOC113289756, LOC113297138, LOC113297923, LOC113300503, LOC113302397

Pathway: Trehalose biosynthesis I
Plant Reactome R-PSO-1119516; GO: trehalose biosynthetic process (GO:0005992)

Part of: Carbohydrate metabolism